# Vitamin B6 metabolism - Paracoccus marcusii
KEGG pathway pmau00750
Organism: Paracoccus marcusii (Prokaryotes > Bacteria > Alphaproteobacteria > Paracoccus)
Derived from the reference map by orthology, which does not show that the pathway is active here.
Class: Metabolism > Metabolism of cofactors and vitamins

[Pyridoxal phosphate biosynthesis, erythrose-4P => pyridoxal-P (module M00124, partly present)]
1) D-Erythrose 4-phosphate <=> 4-Phospho-D-erythronate. Reaction R01825. No gene is listed for this step.
2) 4-Phospho-D-erythronate <=> 2-Oxo-3-hydroxy-4-phosphobutanoate. Reaction R04210. No gene is listed for this step.
3) 2-Oxo-3-hydroxy-4-phosphobutanoate <=> O-Phospho-4-hydroxy-L-threonine. O-Phospho-4-hydroxy-L-threonine + 2-Oxoglutarate <=> 2-Oxo-3-hydroxy-4-phosphobutanoate + L-Glutamate (R05085, EC 2.6.1.52). Catalysed by phosphoserine aminotransferase: serC (CP157_00198).
4) O-Phospho-4-hydroxy-L-threonine => 2-Amino-3-oxo-4-phosphonooxybutyrate. O-Phospho-4-hydroxy-L-threonine + NAD+ <=> 2-Amino-3-oxo-4-phosphonooxybutyrate + NADH + H+ (R05681, EC 1.1.1.262). Catalysed by 4-hydroxythreonine-4-phosphate dehydrogenase: pdxA (CP157_02593), pdxA2 (CP157_02722).
5) 2-Amino-3-oxo-4-phosphonooxybutyrate => 3-Amino-2-oxopropyl phosphate. 2-Amino-3-oxo-4-phosphonooxybutyrate <=> 3-Amino-2-oxopropyl phosphate + CO2 (R07406, EC 1.1.1.262). Catalysed by 4-hydroxythreonine-4-phosphate dehydrogenase: pdxA, pdxA2.
6) 3-Amino-2-oxopropyl phosphate => Pyridoxine phosphate. 3-Amino-2-oxopropyl phosphate + 1-Deoxy-D-xylulose 5-phosphate <=> Pyridoxine phosphate + Orthophosphate + 2 H2O (R05838, EC 2.6.99.2). Catalysed by pyridoxine 5-phosphate synthase: pdxJ (CP157_02771).
7) Pyridoxine phosphate => Pyridoxal phosphate. Pyridoxine phosphate + Oxygen <=> Hydrogen peroxide + Pyridoxal phosphate (R00278, EC 1.4.3.5). Catalysed by pyridoxamine 5'-phosphate oxidase: pdxH_1 (CP157_01741), pdxH_2 (CP157_03514).

[Further reactions]
- O-Phospho-4-hydroxy-L-threonine => 4-Hydroxy-L-threonine. O-Phospho-4-hydroxy-L-threonine + H2O <=> 4-Hydroxy-L-threonine + Orthophosphate (R05086, EC 4.2.3.1). Catalysed by threonine synthase: thrC (CP157_00612).
- Pyridoxine <=> Pyridoxal. Pyridoxine + Oxygen <=> Pyridoxal + Hydrogen peroxide (R01711, EC 1.4.3.5). Catalysed by pyridoxamine 5'-phosphate oxidase: pdxH_1, pdxH_2.
- Pyridoxamine phosphate => Pyridoxal phosphate. Pyridoxamine phosphate + H2O + Oxygen <=> Pyridoxal phosphate + Ammonia + Hydrogen peroxide (R00277, EC 1.4.3.5). Catalysed by pyridoxamine 5'-phosphate oxidase: pdxH_1, pdxH_2.
- Pyridoxamine <=> Pyridoxal. Pyridoxamine + H2O + Oxygen <=> Pyridoxal + Ammonia + Hydrogen peroxide (R01710, EC 1.4.3.5). Catalysed by pyridoxamine 5'-phosphate oxidase: pdxH_1, pdxH_2.
